A KEGG organism pathway
Organism: Sutterella faecalis (Prokaryotes > Bacteria > Betaproteobacteria > Sutterella)
The steps and any description are KEGG's general ones. This genome's genes are matched to them by orthology.

Reactions
  Pyruvate <=> Acetyl-CoA. 2 Reduced ferredoxin + Acetyl-CoA + CO2 + 2 H+ <=> 2 Oxidized ferredoxin + Pyruvate + CoA (R01196, EC 1.2.7.1). Catalysed by pyruvate ferredoxin oxidoreductase alpha subunit: porA (FG381_08215); pyruvate ferredoxin oxidoreductase beta subunit: FG381_08220; pyruvate ferredoxin oxidoreductase gamma subunit: FG381_08210.
  (S)-Malate <=> Pyruvate + CO2. (S)-Malate + NADP+ <=> Pyruvate + CO2 + NADPH + H+ (R00216, EC 1.1.1.40). Catalysed by malate dehydrogenase (oxaloacetate-decarboxylating)(NADP+): FG381_07010.
  Oxaloacetate <=> (S)-Malate. (S)-Malate + NAD+ <=> Oxaloacetate + NADH + H+ (R00342, EC 1.1.1.37). Catalysed by malate dehydrogenase: FG381_10475.
  Acetate <=> Acetyl-CoA. ATP + Acetate + CoA <=> ADP + Acetyl-CoA + Orthophosphate (R00229, EC 6.2.1.13). Catalysed by acetate---CoA ligase (ADP-forming): FG381_02455.
  Acetyl-CoA + Formate <=> Pyruvate. Acetyl-CoA + Formate <=> CoA + Pyruvate (R00212, EC 2.3.1.54). Catalysed by formate C-acetyltransferase: pflB (FG381_11035).
  Pyruvate => Oxaloacetate. ATP + Pyruvate + HCO3- <=> ADP + Orthophosphate + Oxaloacetate (R00344, EC 6.4.1.1). Catalysed by pyruvate carboxylase: FG381_12165.
  Acetyl-CoA => Malonyl-CoA. ATP + Acetyl-CoA + HCO3- <=> ADP + Orthophosphate + Malonyl-CoA (R00742, EC 6.4.1.2). Catalysed by acetyl-CoA carboxylase, biotin carboxylase subunit: accC (FG381_09305); acetyl-CoA carboxylase carboxyl transferase subunit alpha: FG381_03360; acetyl-CoA carboxylase carboxyl transferase subunit beta: FG381_10715; acetyl-CoA carboxylase biotin carboxyl carrier protein: FG381_09310.
  (S)-Malate <=> Fumarate. (S)-Malate <=> Fumarate + H2O (R01082, EC 4.2.1.2). Catalysed by fumarate hydratase, class I: FG381_00450; fumarate hydratase, class II: fumC (FG381_00020).
  Fumarate => Succinate. Quinone + Succinate <=> Hydroquinone + Fumarate (R02164, EC 1.3.5.1). Catalysed by succinate dehydrogenase flavoprotein subunit: FG381_05410; succinate dehydrogenase iron-sulfur subunit: FG381_05405; succinate dehydrogenase subunit C: FG381_06640.
  (S)-Lactate <=> (R)-Lactate (R01450, EC 5.1.2.1). Catalysed by lactate racemase: larA (FG381_12150).
  Acetaldehyde <=> Acetate. Acetaldehyde + NAD+ + H2O <=> Acetate + NADH + H+ (R00710, EC 1.2.1.3). Catalysed by aldehyde dehydrogenase (NAD+): FG381_02705, FG381_04580.

This pathway is Pyruvate metabolism - Sutterella faecalis.
KEGG pathway sutk00620
Class: Metabolism > Carbohydrate metabolism
